Pathway: Xylene degradation - Paenibacillus beijingensis
KEGG pathway pbj00622
Organism: Paenibacillus beijingensis (Prokaryotes > Bacteria > Bacilli > Paenibacillus)
Derived from the reference map by orthology, which does not show that the pathway is active here.
Class: Metabolism > Xenobiotics biodegradation and metabolism

Reactions
- p-Cumate => cis-2,3-Dihydroxy-2,3-dihydro-p-cumate. p-Cumate + Oxygen + NADH + H+ <=> cis-2,3-Dihydroxy-2,3-dihydro-p-cumate + NAD+ (R05247, EC 1.14.12.25). Catalysed by p-cumate 2,3-dioxygenase subunit alpha: VN24_05640; p-cumate 2,3-dioxygenase subunit beta: VN24_05635.
- 4-Hydroxy-2-oxopentanoate => Pyruvate + Acetaldehyde. Acetaldehyde + Pyruvate <=> 4-Hydroxy-2-oxopentanoate (R00750, EC 4.1.3.39). Catalysed by 4-hydroxy 2-oxovalerate aldolase: VN24_02345, VN24_03460.
- 2-Hydroxy-5-methyl-cis,cis-muconate <=> 2-Oxo-5-methyl-cis-muconate (R05389, EC 5.3.2.6). Catalysed by 4-oxalocrotonate tautomerase: VN24_16110.
